MapMan bin: Carbohydrate metabolism > starch metabolism > biosynthesis
Species: Ceratophyllum demersum
Database: MapMan bin assignment (PLAZA 5.0)
Identifier: 3.2.2
Parent bin: Carbohydrate metabolism > starch metabolism
Child terms with annotated genes: Carbohydrate metabolism > starch metabolism > biosynthesis > plastidial phosphoglucose isomerase (3); Carbohydrate metabolism > starch metabolism > biosynthesis > plastidial phosphoglucomutase (2); Carbohydrate metabolism > starch metabolism > biosynthesis > ADP-glucose pyrophosphorylase (9); Carbohydrate metabolism > starch metabolism > biosynthesis > starch synthase activities (10); Carbohydrate metabolism > starch metabolism > biosynthesis > starch branching enzyme (3); Carbohydrate metabolism > starch metabolism > biosynthesis > ISA1-ISA2 isoamylase-type starch debranching complex (2)

Carbohydrate metabolism > starch metabolism > biosynthesis > plastidial phosphoglucose isomerase (3):
- CDE10G0373
- CDE10G0945
- CDE10G1263

Carbohydrate metabolism > starch metabolism > biosynthesis > plastidial phosphoglucomutase (2):
- CDE04G0092
- CDE06G2106

Carbohydrate metabolism > starch metabolism > biosynthesis > ADP-glucose pyrophosphorylase (9):
CDE06G2393, CDE02G1504, CDE04G0430, CDE03G0193, CDE08G0070, CDE05G1568, CDE11G1176, CDE05G2051, CDE06G2395

Carbohydrate metabolism > starch metabolism > biosynthesis > starch synthase activities (10):
- CDE02G2485
- CDE02G4400
- CDE04G0866
- CDE04G2299
- CDE05G0345
- CDE05G3649
- CDE06G1942
- CDE09G0475
- CDE11G1030
- CDE12G0585

Carbohydrate metabolism > starch metabolism > biosynthesis > starch branching enzyme (3):
CDE02G0218, CDE04G2814, CDE06G0699

Carbohydrate metabolism > starch metabolism > biosynthesis > ISA1-ISA2 isoamylase-type starch debranching complex (2):
CDE02G1450 CDE07G1244
